DUMP biosynthesis in Pseudoduganella ginsengisoli

Class: Pyrimidine metabolism. Proteins placed by automatic annotation (unreviewed entries).

Sub-pathway: dUMP from dCTP (dUTP route)
Step 1 of 2: dCTP deaminase (EC 3.5.4.13). Genes: dcd (GM668_13960, A0A6L6Q194)
  dCTP + H2O + H(+) = dUTP + NH4(+) [RHEA:22680]
Step 2 of 2: dUTP diphosphatase (EC 3.6.1.23). Genes: dut (GM668_00455, A0A6L6PSR6)
  dUTP + H2O = dUMP + diphosphate + H(+) [RHEA:10248]
